# Cellular respiration > oxidative phosphorylation > cytochrome c > CCM cytochrome c maturation system (system I) > apocytochrome-heme assembly complex > component CcmH

Organism: Daucus carota
Source: MapMan bin assignment (PLAZA 5.0)

Genes assigned to this bin (2):
- DCAR_016208
- DCAR_023065

Identifier: 2.4.4.2.3.3
Parent bin: Cellular respiration > oxidative phosphorylation > cytochrome c > CCM cytochrome c maturation system (system I) > apocytochrome-heme assembly complex
